Toluene degradation in Mycobacterium paragordonae
Subsystem of 1389713.6 (emmamglass/ProbioticsAndWomensHealth), a genome-scale metabolic model of Mycobacterium paragordonae. It holds 6 reactions and 16 genes.
The model file names no subsystems; reactions are grouped by the subsystem or pathway that their identifiers have in BiGG, VMH, KEGG or MetaCyc, so a group may be only a fragment of its pathway.
The model names genes by KEGG entries, such as msa:Mycsm_04695. These are probably homologs, not this organism's own genes.

1. Aromatic Alcohol:Nad+ Oxidoreductase (rxn01293_c), EC 1.1.1.90
   Phenylcarbinol + NAD <-> Benzaldehyde + NADH + H+  (cytosol)
   Genes: msa:Mycsm_04695

2. Dienelactone Hydrolase (rxn16084_c), EC 3.1.1.45
   2-Chloro-5-methyl-cis-dienelactone + H2O <-> 2-Chloro-5-methylmaleylacetate + H+  (cytosol)
   Genes: mphl:MPHLCCUG_00751 or aoi:AORI_4277 or mfj:MFLOJ_05630 or mkn:MKAN_01775 or mcq:BN44_60225 or mmal:CKJ54_05290 or mkn:MKAN_04810 or dpg:DESPIGER_0862

3. Dienelactone Hydrolase (rxn16082_c), EC 3.1.1.45
   3-Chloro-2-methylmaleylacetate + H+ -> 3-Chloro-2-methyldienelactone + H2O  (cytosol)
   Genes: mphl:MPHLCCUG_00751 or aoi:AORI_4277 or mfj:MFLOJ_05630 or mkn:MKAN_01775 or mcq:BN44_60225 or mmal:CKJ54_05290 or mkn:MKAN_04810 or dpg:DESPIGER_0862

4. R05599 (rxn30972_c), EC 4.2.1.-
   E-Phenylitaconyl-CoA + H2O <-> (Hydroxymethylphenyl)succinyl-CoA  (cytosol)
   Genes: fal:FRAAL3397

5. rxn03867 (rxn03867_c), EC 2.3.1.-, 2.3.1.M17
   Benzoylsuccinyl-CoA + CoA <-> Succinyl-CoA + Benzoyl-CoA  (cytosol)
   Genes: azi:AzCIB_4526 or ag:AAF89836

6. rxn03868 (rxn03868_c), EC 2.8.3.15
   Benzylsuccinate + Succinyl-CoA <-> Benzylsuccinyl-CoA + Succinate  (cytosol)
   Genes: hdh:G5B40_14185 or amq:AMETH_4630 or bgm:CAL15_20535 or vei:Veis_4269

Genes: msa:Mycsm_04695, mphl:MPHLCCUG_00751, aoi:AORI_4277, mfj:MFLOJ_05630, mkn:MKAN_01775, mcq:BN44_60225, mmal:CKJ54_05290, mkn:MKAN_04810, dpg:DESPIGER_0862, hdh:G5B40_14185, amq:AMETH_4630, bgm:CAL15_20535, vei:Veis_4269, fal:FRAAL3397, azi:AzCIB_4526, ag:AAF89836